SapurV1A.0829s0180 targets
Salix purpurea, PlantRegMap

Method: promoter motif matches that lie in conserved elements or pass the FunTFBS conservation filter

Targets with a functional binding site (FunTFBS) (32):
SapurV1A.0004s1280 SapurV1A.0006s1340 SapurV1A.0012s0360 SapurV1A.0041s0330 SapurV1A.0049s0020 SapurV1A.0057s0510 SapurV1A.0068s0140 SapurV1A.0075s0170 SapurV1A.0107s0030 SapurV1A.0147s0400 SapurV1A.0176s0330 SapurV1A.0205s0320 SapurV1A.0280s0120 SapurV1A.0391s0150 SapurV1A.0498s0250 SapurV1A.0570s0070 SapurV1A.0612s0170 SapurV1A.0636s0060 SapurV1A.0648s0120 SapurV1A.0684s0070 SapurV1A.0697s0070 SapurV1A.0915s0100 SapurV1A.1151s0060 SapurV1A.1382s0020 SapurV1A.1509s0020
SapurV1A.1915s0020 SapurV1A.1925s0040 SapurV1A.1994s0010 SapurV1A.2134s0030 SapurV1A.2312s0030 SapurV1A.2343s0040 SapurV1A.3505s0010

Targets with a motif in a conserved element (202):
SapurV1A.0054s0640, SapurV1A.0287s0090, SapurV1A.1188s0080, SapurV1A.0010s0860, SapurV1A.0163s0240, SapurV1A.0013s0110, SapurV1A.0980s0060, SapurV1A.0282s0240, SapurV1A.0820s0120, SapurV1A.0263s0100, SapurV1A.0523s0120, SapurV1A.2105s0030, SapurV1A.0059s0360, SapurV1A.0429s0370, SapurV1A.0257s0010, SapurV1A.0764s0020, SapurV1A.0147s0080, SapurV1A.0080s0300, SapurV1A.0800s0050, SapurV1A.2089s0010, SapurV1A.0672s0030, SapurV1A.0289s0180, SapurV1A.0035s0250, SapurV1A.0934s0040, SapurV1A.0271s0020,
SapurV1A.0115s0100, SapurV1A.0070s0180, SapurV1A.0093s0170, SapurV1A.0094s0240, SapurV1A.1276s0010, SapurV1A.0229s0060, SapurV1A.0086s0670, SapurV1A.1760s0020, SapurV1A.0051s0300, SapurV1A.0351s0010, SapurV1A.0546s0030, SapurV1A.0371s0360, SapurV1A.0246s0090, SapurV1A.1467s0070, SapurV1A.0555s0080, SapurV1A.0890s0020, SapurV1A.0423s0240, SapurV1A.0366s0120, SapurV1A.0680s0070, SapurV1A.0867s0010, SapurV1A.0098s0180, SapurV1A.2618s0010, SapurV1A.0134s0120, SapurV1A.1030s0150, SapurV1A.0140s0160,
SapurV1A.0702s0080, SapurV1A.0009s0140, SapurV1A.0645s0160, SapurV1A.0042s0580, SapurV1A.3740s0030, SapurV1A.0171s0320, SapurV1A.0121s0100, SapurV1A.0059s0440, SapurV1A.0918s0180, SapurV1A.0449s0370, SapurV1A.0149s0440, SapurV1A.0921s0060, SapurV1A.2483s0020, SapurV1A.2187s0050, SapurV1A.0067s0060, SapurV1A.0228s0040, SapurV1A.1183s0040, SapurV1A.0034s0570, SapurV1A.1169s0040, SapurV1A.0189s0010, SapurV1A.1319s0040, SapurV1A.2292s0040, SapurV1A.0722s0100, SapurV1A.1110s0030, SapurV1A.1023s0040,
SapurV1A.1515s0030, SapurV1A.0313s0040, SapurV1A.0149s0270, SapurV1A.0031s0080, SapurV1A.0755s0120, SapurV1A.0047s0080, SapurV1A.0007s0100, SapurV1A.1090s0060, SapurV1A.3704s0020, SapurV1A.0006s0460, SapurV1A.0197s0130, SapurV1A.1685s0020, SapurV1A.0504s0010, SapurV1A.0030s0360, SapurV1A.0006s0500, SapurV1A.0063s0080, SapurV1A.3397s0020, SapurV1A.0815s0040, SapurV1A.0326s0170, SapurV1A.0035s0260, SapurV1A.0053s0790, SapurV1A.0742s0080, SapurV1A.1533s0040, SapurV1A.0566s0090, SapurV1A.0826s0130,
SapurV1A.3703s0010, SapurV1A.0448s0110, SapurV1A.0155s0330, SapurV1A.1284s0050, SapurV1A.0041s0220, SapurV1A.0036s0430, SapurV1A.0174s0020, SapurV1A.0949s0130, SapurV1A.0052s0900, SapurV1A.0234s0190, SapurV1A.0360s0240, SapurV1A.0011s0090, SapurV1A.0371s0330, SapurV1A.0458s0270, SapurV1A.0036s0210, SapurV1A.0374s0290, SapurV1A.0453s0070, SapurV1A.1394s0060, SapurV1A.2760s0010, SapurV1A.0094s0480, SapurV1A.0013s0080, SapurV1A.0154s0230, SapurV1A.0260s0180, SapurV1A.0731s0070, SapurV1A.1422s0080,
SapurV1A.0694s0060, SapurV1A.3069s0030, SapurV1A.0003s0870, SapurV1A.0142s0270, SapurV1A.0397s0140, SapurV1A.0385s0100, SapurV1A.0036s0470, SapurV1A.0574s0220, SapurV1A.1819s0050, SapurV1A.0003s0650, SapurV1A.2224s0030, SapurV1A.0044s0660, SapurV1A.0596s0010, SapurV1A.0001s0980, SapurV1A.0080s0390, SapurV1A.2294s0020, SapurV1A.5416s0020, SapurV1A.0009s1410, SapurV1A.0263s0190, SapurV1A.0129s0290, SapurV1A.0053s0620, SapurV1A.0063s0030, SapurV1A.1862s0020, SapurV1A.2591s0020, SapurV1A.0010s1110,
SapurV1A.0223s0320, SapurV1A.0029s0500, SapurV1A.0045s0240, SapurV1A.0153s0340, SapurV1A.0185s0140, SapurV1A.1346s0040, SapurV1A.0238s0150, SapurV1A.0347s0060, SapurV1A.0018s0470, SapurV1A.4144s0010, SapurV1A.0090s0340, SapurV1A.1023s0010, SapurV1A.1723s0050, SapurV1A.0009s1190, SapurV1A.0374s0280, SapurV1A.2665s0010, SapurV1A.0041s0210, SapurV1A.1538s0030, SapurV1A.0017s0640, SapurV1A.0684s0150, SapurV1A.0002s1250, SapurV1A.0077s0420, SapurV1A.0078s0090, SapurV1A.1225s0030, SapurV1A.0094s0580,
SapurV1A.0027s0860, SapurV1A.0062s0050, SapurV1A.0670s0090, SapurV1A.0150s0070, SapurV1A.0216s0050, SapurV1A.0679s0170, SapurV1A.0284s0070, SapurV1A.1752s0020, SapurV1A.2010s0020, SapurV1A.0136s0470, SapurV1A.0577s0060, SapurV1A.0662s0180, SapurV1A.0095s0160, SapurV1A.0064s0050, SapurV1A.0053s0860, SapurV1A.0194s0250, SapurV1A.0009s1320, SapurV1A.1460s0110, SapurV1A.1769s0020, SapurV1A.0663s0110, SapurV1A.1916s0060, SapurV1A.1188s0010, SapurV1A.0962s0050, SapurV1A.1370s0060, SapurV1A.1804s0040,
SapurV1A.0332s0230, SapurV1A.0059s0790
